Pyridoxine 5'-phosphate biosynthesis in Usitatibacter rugosus

Class: Cofactor biosynthesis. Proteins placed by automatic annotation (unreviewed entries).

Sub-pathway: pyridoxine 5'-phosphate from D-erythrose 4-phosphate
Step 3 of 5: phosphoserine transaminase (EC 2.6.1.52). Genes: serC (DSM104443_02642, A0A6M4GYJ3)
  4-(phosphooxy)-L-threonine + 2-oxoglutarate = (R)-3-hydroxy-2-oxo-4-phosphooxybutanoate + L-glutamate [RHEA:16573]
  O-phospho-L-serine + 2-oxoglutarate = 3-phosphooxypyruvate + L-glutamate [RHEA:14329]
Step 4 of 5: 4-hydroxythreonine-4-phosphate dehydrogenase (EC 1.1.1.262). Genes: pdxA (DSM104443_00401, A0A6M4GQ64)
  4-(phosphooxy)-L-threonine + NAD(+) = 3-amino-2-oxopropyl phosphate + CO2 + NADH [RHEA:32275]
Step 5 of 5: pyridoxine 5'-phosphate synthase (EC 2.6.99.2). Genes: pdxJ (DSM104443_02376, A0A6M4GVH0)
  3-amino-2-oxopropyl phosphate + 1-deoxy-D-xylulose 5-phosphate = pyridoxine 5'-phosphate + phosphate + 2 H2O + H(+) [RHEA:15265]
